One subsystem of AGORA2 Bacteroidetes bacterium oral taxon 272 str F0290, a genome-scale metabolic model of Bacteroidetes bacterium oral taxon 272 str F0290, version 2.01: 90 reactions and 11 genes.

1. 1-tetradecanoyl-sn-glycerol 3-phosphate O-acyltransferase (n-C12:0), EC 2.3.1.51
   1-acyl-sn-glycerol 3-phosphate(2-) + Dodecanoyl-ACP (n-C12:0ACP) => acyl carrier protein + 1,2-didodecanoyl-sn-glycerol 3-phosphate  (cytosol)
   Genes: HMPREF9012_RS00800

2. 2-methylbutanoyl-CoA[acyl-carrier-protein] transferase, EC 2.3.1.180
   2-methylbutanoyl-CoA(4-) + acyl carrier protein <=> 2-methylbutanoyl-ACP,2-methylbutyryl-ACP + Coenzyme A  (cytosol)
   Genes: HMPREF9012_RS10440

3. 14-methyl-hexa-decanoyl-ACP[acyl-carrier-protein] transferase, EC 2.3.1.180
   14-methyl-hexa-decanoyl-ACP + Coenzyme A <=> acyl carrier protein + fa12coa,Anteiso-C17:0 CoA Anteisoheptadecanoyl-CoA  (cytosol)
   Genes: HMPREF9012_RS10440

4. 12-methyl-tetra-decanoyl-ACP[acyl-carrier-protein] transferase, EC 2.3.1.180
   12-methyl-tetra-decanoyl-ACP + Coenzyme A <=> acyl carrier protein + fa4coa,Anteiso-C15:0 CoA Anteisopentadecanoyl-CoA  (cytosol)
   Genes: HMPREF9012_RS10440

5. 2-methylpropionyl-CoA[acyl-carrier-protein] transferase, EC 2.3.1.180
   acyl carrier protein + isobutyryl-CoA(4-) <=> 2-methylpropionyl-ACP,isobutyryl-ACP + Coenzyme A  (cytosol)
   Genes: HMPREF9012_RS10440

6. 14-methyl-pentadecanoyl-ACP[acyl-carrier-protein] transferase, EC 2.3.1.180
   14-methyl-pentadecanoyl-ACP + Coenzyme A <=> acyl carrier protein + fa6coa,Iso-C16:0 CoA Isohexadecanoyl-CoA  (cytosol)
   Genes: HMPREF9012_RS10440

7. 15-methyl-hexa-decanoyl-ACP[acyl-carrier-protein] transferase, EC 2.3.1.180
   15-methyl-hexa-decanoyl-ACP + Coenzyme A <=> acyl carrier protein + fa11coa, Iso-C17:0 CoA Isoheptadecanoyl-CoA  (cytosol)
   Genes: HMPREF9012_RS10440

8. 13-methyl-tetra-decanoyl-ACP[acyl-carrier-protein] transferase, EC 2.3.1.180
   13-methyl-tetra-decanoyl-ACP + Coenzyme A <=> acyl carrier protein + fa3coa,Iso-C15:0 CoA Isopentadecanoyl-CoA  (cytosol)
   Genes: HMPREF9012_RS10440

9. 12-methyl-tridecanoyl-ACP[acyl-carrier-protein] transferase, EC 2.3.1.180
   12-methyl-tridecanoyl-ACP + Coenzyme A <=> acyl carrier protein + fa1coa,Iso-C14:0 CoA Isotetradecanoyl-CoA  (cytosol)
   Genes: HMPREF9012_RS10440

10. 3-methylbutanoyl-CoA[acyl-carrier-protein] transferase, EC 2.3.1.180
   acyl carrier protein + Isovaleryl-CoA <=> 3-methylbutanoyl-ACP,isovaleryl-ACP + Coenzyme A  (cytosol)
   Genes: HMPREF9012_RS10440

11. hexadecanoyl-ACP[acyl-carrier-protein] transferase, EC 2.3.1.180
   Coenzyme A + Palmitoyl-ACP (n-C16:0ACP) <=> acyl carrier protein + Palmitoyl-CoA (n-C16:0CoA)  (cytosol)
   Genes: HMPREF9012_RS10440

12. stearyl-ACP[acyl-carrier-protein] transferase, EC 2.3.1.180
   Coenzyme A + Octadecanoyl-ACP (n-C18:0ACP) <=> acyl carrier protein + Stearoyl-CoA (n-C18:0CoA)  (cytosol)
   Genes: HMPREF9012_RS10440

13. tetradecanoyl-ACP[acyl-carrier-protein] transferase, EC 2.3.1.180
   Coenzyme A + Myristoyl-ACP (n-C14:0ACP) <=> acyl carrier protein + Tetradecanoyl-CoA (n-C14:0CoA)  (cytosol)
   Genes: HMPREF9012_RS10440

14. myristoyl-1-acylglycerol-3-phosphate O-acyltransferase, EC 2.3.1.51
   1-tetradecanoyl-sn-glycerol 3-phosphate + Tetradecanoyl-CoA (n-C14:0CoA) => Coenzyme A + 1,2-ditetradecanoyl-sn-glycerol 3-phosphate  (cytosol)
   Genes: HMPREF9012_RS00800

15. CDP-diacylglycerol synthetase (n-C14:0), EC 2.7.7.41
   CTP + proton + 1,2-ditetradecanoyl-sn-glycerol 3-phosphate => CDP-1,2-ditetradecanoylglycerol + Diphosphate  (cytosol)
   Genes: HMPREF9012_RS02005

16. Phosphatidylserine syntase (n-C14:0), EC 2.7.8.8
   CDP-1,2-ditetradecanoylglycerol + L-serine => CMP + proton + phosphatidylserine (ditetradecanoyl, n-C14:0)  (cytosol)
   Genes: HMPREF9012_RS05795

17. Phosphatidylserine decarboxylase (n-C14:0), EC 4.1.1.65
   proton + phosphatidylserine (ditetradecanoyl, n-C14:0) => Carbon dioxide + phosphatidylethanolamine (ditetradecanoyl, n-C14:0)  (cytosol)
   Genes: HMPREF9012_RS05790

18. stearoyl-1-acylglycerol-3-phosphate O-acyltransferase, EC 2.3.1.51
   1-octadecanoyl-sn-glycerol 3-phosphate + Stearoyl-CoA (n-C18:0CoA) => Coenzyme A + 1,2-dioctadecanoyl-sn-glycerol 3-phosphate  (cytosol)
   Genes: HMPREF9012_RS00800

19. CDP-diacylglycerol synthetase (n-C18:0), EC 2.7.7.41
   CTP + proton + 1,2-dioctadecanoyl-sn-glycerol 3-phosphate => CDP-1,2-dioctadecanoylglycerol + Diphosphate  (cytosol)
   Genes: HMPREF9012_RS02005

20. Phosphatidylglycerol synthase (n-C18:0), EC 2.7.8.5
   CDP-1,2-dioctadecanoylglycerol + Glycerol 3-phosphate => CMP + proton + Phosphatidylglycerophosphate (dioctadecanoyl, n-C18:0)  (cytosol)

21. phosphatidylglycerol phosphate phosphatase (n-C18:0), EC 3.1.3.27
   Water + Phosphatidylglycerophosphate (dioctadecanoyl, n-C18:0) => Phosphatidylglycerol (dioctadecanoyl, n-C18:0) + hydrogenphosphate  (cytosol)

22. stearoyl-cardiolipin synthase, EC 2.7.8.-
   2 Phosphatidylglycerol (dioctadecanoyl, n-C18:0) <=> cardiolipin (tetraoctadecanoyl, n-C18:0) + Glycerol  (cytosol)
   Genes: HMPREF9012_RS10450 or HMPREF9012_RS09540

23. myristoyl-cardiolipin synthase, EC 2.7.8.-
   2 Phosphatidylglycerol (ditetradecanoyl, n-C14:0) <=> cardiolipin (tetratetradecanoyl, n-C14:0) + Glycerol  (cytosol)
   Genes: HMPREF9012_RS09540 or HMPREF9012_RS10450

24. palmitoyl-cardiolipin synthase, EC 2.7.8.-
   2 Phosphatidylglycerol (dihexadecanoyl, n-C16:0) <=> cardiolipin (tetrahexadecanoyl, n-C16:0) + Glycerol  (cytosol)
   Genes: HMPREF9012_RS09540 or HMPREF9012_RS10450

25. anteisopentadecanoyl-cardiolipin synthase, EC 2.7.8.-
   2 Phosphatidylglycerol (12-methyl-tetradecanoyl, anteiso-C15) <=> cardiolipin (12-methyl-tetradecanoyl, anteiso-C15) + Glycerol  (cytosol)
   Genes: HMPREF9012_RS10450 or HMPREF9012_RS09540

26. anteisoheptadecanoyl-cardiolipin synthase, EC 2.7.8.-
   2 Phosphatidylglycerol (14-methyl-hexadecanoyl, anteiso-C17) <=> cardiolipin (14-methyl-hexadecanoyl, anteiso-C17) + Glycerol  (cytosol)
   Genes: HMPREF9012_RS09540 or HMPREF9012_RS10450

27. isotetradecanoyl-cardiolipin synthase, EC 2.7.8.-
   2 Phosphatidylglycerol (12-methyltridecanoyl, iso-C14) <=> cardiolipin (12-methyl-tridecanoyl, iso-C14) + Glycerol  (cytosol)
   Genes: HMPREF9012_RS10450 or HMPREF9012_RS09540

28. isopentadecanoyl-cardiolipin synthase, EC 2.7.8.-
   2 Phosphatidylglycerol (13-methyltetradecanoyl, iso-C15) <=> cardiolipin (13-methyl-tetradecanoyl, iso-C15) + Glycerol  (cytosol)
   Genes: HMPREF9012_RS09540 or HMPREF9012_RS10450

29. isohexadecanoyl-cardiolipin synthase, EC 2.7.8.-
   2 Phosphatidylglycerol (14-methylpentadecanoyl, iso-C16) <=> cardiolipin (14-methyl-pentadecanoyl, iso-C16) + Glycerol  (cytosol)
   Genes: HMPREF9012_RS10450 or HMPREF9012_RS09540

30. isoheptadecanoyl-cardiolipin synthase, EC 2.7.8.-
   2 Phosphatidylglycerol (15-methyl-hexadecanoyl, iso-C17) <=> cardiolipin (15-methyl-hexadecanoyl, iso-C17) + Glycerol  (cytosol)
   Genes: HMPREF9012_RS10450 or HMPREF9012_RS09540

31. Phosphatidylserine syntase (n-C18:0), EC 2.7.8.8
   CDP-1,2-dioctadecanoylglycerol + L-serine => CMP + proton + phosphatidylserine (dioctadecanoyl, n-C18:0)  (cytosol)
   Genes: HMPREF9012_RS05795

32. Phosphatidylserine decarboxylase (n-C18:0), EC 4.1.1.65
   proton + phosphatidylserine (dioctadecanoyl, n-C18:0) => Carbon dioxide + phosphatidylethanolamine (dioctadecanoyl, n-C18:0)  (cytosol)
   Genes: HMPREF9012_RS05790

33. palmitoyl-1-acylglycerol-3-phosphate O-acyltransferase, EC 2.3.1.51
   1-hexadecanoyl-sn-glycerol 3-phosphate + Palmitoyl-CoA (n-C16:0CoA) => Coenzyme A + 1,2-dihexadecanoyl-sn-glycerol 3-phosphate  (cytosol)
   Genes: HMPREF9012_RS00800

34. CDP-diacylglycerol synthetase (n-C16:0), EC 2.7.7.41
   CTP + proton + 1,2-dihexadecanoyl-sn-glycerol 3-phosphate => CDP-1,2-dihexadecanoylglycerol + Diphosphate  (cytosol)
   Genes: HMPREF9012_RS02005

35. Phosphatidylserine syntase (n-C16:0), EC 2.7.8.8
   CDP-1,2-dihexadecanoylglycerol + L-serine => CMP + proton + phosphatidylserine (dihexadecanoyl, n-C16:0)  (cytosol)
   Genes: HMPREF9012_RS05795

36. Phosphatidylserine decarboxylase (n-C16:0), EC 4.1.1.65
   proton + phosphatidylserine (dihexadecanoyl, n-C16:0) => Carbon dioxide + phosphatidylethanolamine (dihexadecanoyl, n-C16:0)  (cytosol)
   Genes: HMPREF9012_RS05790

37. isotetradecanoyl-1-acylglycerol-3-phosphate O-acyltransferase, EC 2.3.1.51
   1-isotetradecanoyl-sn-glycerol 3-phosphate (12-methyl-tridecanoyl, iso-C14) + fa1coa,Iso-C14:0 CoA Isotetradecanoyl-CoA => Coenzyme A + proton + 1,2-diisotetradecanoyl-sn-glycerol 3-phosphate (12-methyl-tridecanoyl, iso-C14)  (cytosol)
   Genes: HMPREF9012_RS00800

38. isotetradecanoyl-phosphatidate cytidylyltransferase, EC 2.7.7.41
   CTP + proton + 1,2-diisotetradecanoyl-sn-glycerol 3-phosphate (12-methyl-tridecanoyl, iso-C14) => CDP-1,2-diisotetradecanoylglycerol (12-methyl-tridecanoyl, iso-C14) + Diphosphate  (cytosol)
   Genes: HMPREF9012_RS02005

39. isotetradecanoyl-CDPdiacylglycerol-serine O-phosphatidyltransferase, EC 2.7.8.8
   CDP-1,2-diisotetradecanoylglycerol (12-methyl-tridecanoyl, iso-C14) + L-serine => CMP + proton + Phosphatidylserine (12-methyl-tridecanoyl, iso-C14)  (cytosol)
   Genes: HMPREF9012_RS05795

40. isotetradecanoyl-phosphatidylserine decarboxylase, EC 4.1.1.65
   proton + Phosphatidylserine (12-methyl-tridecanoyl, iso-C14) => Carbon dioxide + Phosphatidylethanolamine (12-methyl-tridecanoyl, iso-C14)  (cytosol)
   Genes: HMPREF9012_RS05790

41. isopentadecanoyl-1-acylglycerol-3-phosphate O-acyltransferase, EC 2.3.1.51
   1-isopentadecanoyl-sn-glycerol 3-phosphate (13-methyl-tetradecanoyl, iso-C15) + fa3coa,Iso-C15:0 CoA Isopentadecanoyl-CoA => Coenzyme A + proton + 1,2-diisopentadecanoyl-sn-glycerol 3-phosphate (13-methyl-tetradecanoyl, iso-C15)  (cytosol)
   Genes: HMPREF9012_RS00800

42. isopentadecanoyl-phosphatidate cytidylyltransferase, EC 2.7.7.41
   CTP + proton + 1,2-diisopentadecanoyl-sn-glycerol 3-phosphate (13-methyl-tetradecanoyl, iso-C15) => CDP-1,2-diisopentadecanoylglycerol (13-methyl-tetradecanoyl, iso-C15) + Diphosphate  (cytosol)
   Genes: HMPREF9012_RS02005

43. isopentadecanoyl-CDPdiacylglycerol-serine O-phosphatidyltransferase, EC 2.7.8.8
   CDP-1,2-diisopentadecanoylglycerol (13-methyl-tetradecanoyl, iso-C15) + L-serine => CMP + proton + Phosphatidylserine (13-methyl-tetradecanoyl, iso-C15)  (cytosol)
   Genes: HMPREF9012_RS05795

44. isopentadecanoyl-phosphatidylserine decarboxylase, EC 4.1.1.65
   proton + Phosphatidylserine (13-methyl-tetradecanoyl, iso-C15) => Carbon dioxide + Phosphatidylethanolamine (13-methyl-tetradecanoyl, iso-C15)  (cytosol)
   Genes: HMPREF9012_RS05790

45. isoheptadecanoyl-1-acylglycerol-3-phosphate O-acyltransferase, EC 2.3.1.51
   1-isoheptadecanoyl-sn-glycerol 3-phosphate (15-methyl-hexadecanoyl, iso-C17) + fa11coa, Iso-C17:0 CoA Isoheptadecanoyl-CoA => Coenzyme A + 1,2-diisoheptadecanoyl-sn-glycerol 3-phosphate (15-methyl-hexadecanoyl, iso-C17)  (cytosol)
   Genes: HMPREF9012_RS00800

46. isoheptadecanoyl-phosphatidate cytidylyltransferase, EC 2.7.7.41
   CTP + proton + 1,2-diisoheptadecanoyl-sn-glycerol 3-phosphate (15-methyl-hexadecanoyl, iso-C17) => CDP-1,2-diisoheptadecanoylglycerol (15-methyl-hexadecanoyl, iso-C17) + Diphosphate  (cytosol)
   Genes: HMPREF9012_RS02005

47. isoheptadecanoyl-CDPdiacylglycerolsn-glycerol-3-phosphate 3-phosphatidyltransferase, EC 2.7.8.5
   CDP-1,2-diisoheptadecanoylglycerol (15-methyl-hexadecanoyl, iso-C17) + Glycerol 3-phosphate => CMP + proton + Phosphatidylglycerophosphate (15-methyl-hexadecanoyl, iso-C17)  (cytosol)

48. isoheptadecanoyl-Phosphatidylglycerophosphate phosphohydrolase, EC 3.1.3.27
   Water + Phosphatidylglycerophosphate (15-methyl-hexadecanoyl, iso-C17) => Phosphatidylglycerol (15-methyl-hexadecanoyl, iso-C17) + hydrogenphosphate  (cytosol)

49. isoheptadecanoyl-CDPdiacylglycerol-serine O-phosphatidyltransferase, EC 2.7.8.8
   CDP-1,2-diisoheptadecanoylglycerol (15-methyl-hexadecanoyl, iso-C17) + L-serine => CMP + proton + Phosphatidylserine (15-methyl-hexadecanoyl, iso-C17)  (cytosol)
   Genes: HMPREF9012_RS05795

50. isoheptadecanoyl-phosphatidylserine decarboxylase, EC 4.1.1.65
   proton + Phosphatidylserine (15-methyl-hexadecanoyl, iso-C17) => Carbon dioxide + Phosphatidylethanolamine (15-methyl-hexadecanoyl, iso-C17)  (cytosol)
   Genes: HMPREF9012_RS05790

51. isoheptadecanoyl-glycerol-3-phosphate O-acyltransferase, EC 2.3.1.15
   Glycerol 3-phosphate + fa11coa, Iso-C17:0 CoA Isoheptadecanoyl-CoA => 1-isoheptadecanoyl-sn-glycerol 3-phosphate (15-methyl-hexadecanoyl, iso-C17) + Coenzyme A  (cytosol)

52. isohexadecanoyl-1-acylglycerol-3-phosphate O-acyltransferase, EC 2.3.1.51
   1-isohexadecanoyl-sn-glycerol 3-phosphate (14-methyl-pentadecanoyl, iso-C16) + fa6coa,Iso-C16:0 CoA Isohexadecanoyl-CoA => Coenzyme A + proton + 1,2-diisohexadecanoyl-sn-glycerol 3-phosphate (14-methyl-pentadecanoyl, iso-C16)  (cytosol)
   Genes: HMPREF9012_RS00800

53. isohexadecanoyl-phosphatidate cytidylyltransferase, EC 2.7.7.41
   CTP + proton + 1,2-diisohexadecanoyl-sn-glycerol 3-phosphate (14-methyl-pentadecanoyl, iso-C16) => CDP-1,2-diisohexadecanoylglycerol (14-methyl-pentadecanoyl, iso-C16) + Diphosphate  (cytosol)
   Genes: HMPREF9012_RS02005

54. isohexadecanoyl-CDPdiacylglycerol-serine O-phosphatidyltransferase, EC 2.7.8.8
   CDP-1,2-diisohexadecanoylglycerol (14-methyl-pentadecanoyl, iso-C16) + L-serine => CMP + proton + Phosphatidylserine (14-methyl-pentadecanoyl, iso-C16)  (cytosol)
   Genes: HMPREF9012_RS05795

55. isohexadecanoyl-phosphatidylserine decarboxylase, EC 4.1.1.65
   proton + Phosphatidylserine (14-methyl-pentadecanoyl, iso-C16) => Carbon dioxide + Phosphatidylethanolamine (14-methyl-pentadecanoyl, iso-C16)  (cytosol)
   Genes: HMPREF9012_RS05790

56. anteisopentadecanoyl-1-acylglycerol-3-phosphate O-acyltransferase, EC 2.3.1.51
   1-anteisopentadecanoyl-sn-glycerol 3-phosphate (12-methyl-tetradecanoyl, anteiso-C15) + fa4coa,Anteiso-C15:0 CoA Anteisopentadecanoyl-CoA => Coenzyme A + proton + 1,2-dianteisopentadecanoyl-sn-glycerol 3-phosphate (12-methyl-tetradecanoyl, anteiso-C15)  (cytosol)
   Genes: HMPREF9012_RS00800

57. anteisopentadecanoyl-phosphatidate cytidylyltransferase, EC 2.7.7.41
   CTP + proton + 1,2-dianteisopentadecanoyl-sn-glycerol 3-phosphate (12-methyl-tetradecanoyl, anteiso-C15) => CDP-1,2-dianteisopentadecanoylglycerol (12-methyl-tetradecanoyl, anteiso-C15) + Diphosphate  (cytosol)
   Genes: HMPREF9012_RS02005

58. anteisopentadecanoyl-CDPdiacylglycerol-serine O-phosphatidyltransferase, EC 2.7.8.8
   CDP-1,2-dianteisopentadecanoylglycerol (12-methyl-tetradecanoyl, anteiso-C15) + L-serine => CMP + proton + Phosphatidylserine (12-methyl-tetradecanoyl, anteiso-C15)  (cytosol)
   Genes: HMPREF9012_RS05795

59. anteisopentadecanoyl-phosphatidylserine decarboxylase, EC 4.1.1.65
   proton + Phosphatidylserine (12-methyl-tetradecanoyl, anteiso-C15) => Carbon dioxide + Phosphatidylethanolamine (12-methyl-tetradecanoyl, anteiso-C15)  (cytosol)
   Genes: HMPREF9012_RS05790

60. anteisoheptadecanoyl-1-acylglycerol-3-phosphate O-acyltransferase, EC 2.3.1.51
   1-anteisoheptadecanoyl-sn-glycerol 3-phosphate (14-methyl-hexadecanoyl, anteiso-C17) + fa12coa,Anteiso-C17:0 CoA Anteisoheptadecanoyl-CoA => Coenzyme A + 1,2-dianteisoheptadecanoyl-sn-glycerol 3-phosphate (14-methyl-hexadecanoyl, anteiso-C17)  (cytosol)
   Genes: HMPREF9012_RS00800

61. anteisoheptadecanoyl-phosphatidate cytidylyltransferase, EC 2.7.7.41
   CTP + proton + 1,2-dianteisoheptadecanoyl-sn-glycerol 3-phosphate (14-methyl-hexadecanoyl, anteiso-C17) => CDP-1,2-dianteisoheptadecanoylglycerol (14-methyl-hexadecanoyl, anteiso-C17) + Diphosphate  (cytosol)
   Genes: HMPREF9012_RS02005

62. anteisoheptadecanoyl-CDPdiacylglycerolsn-glycerol-3-phosphate 3-phosphatidyltransferase, EC 2.7.8.5
   CDP-1,2-dianteisoheptadecanoylglycerol (14-methyl-hexadecanoyl, anteiso-C17) + Glycerol 3-phosphate => CMP + proton + Phosphatidylglycerophosphate (14-methyl-hexadecanoyl, anteiso-C17)  (cytosol)

63. anteisoheptadecanoyl-Phosphatidylglycerophosphate phosphohydrolase, EC 3.1.3.27
   Water + Phosphatidylglycerophosphate (14-methyl-hexadecanoyl, anteiso-C17) => Phosphatidylglycerol (14-methyl-hexadecanoyl, anteiso-C17) + hydrogenphosphate  (cytosol)

64. anteisoheptadecanoyl-CDPdiacylglycerol-serine O-phosphatidyltransferase, EC 2.7.8.8
   CDP-1,2-dianteisoheptadecanoylglycerol (14-methyl-hexadecanoyl, anteiso-C17) + L-serine => CMP + proton + Phosphatidylserine (14-methyl-hexadecanoyl, anteiso-C17)  (cytosol)
   Genes: HMPREF9012_RS05795

65. anteisoheptadecanoyl-phosphatidylserine decarboxylase, EC 4.1.1.65
   proton + Phosphatidylserine (14-methyl-hexadecanoyl, anteiso-C17) => Carbon dioxide + Phosphatidylethanolamine (14-methyl-hexadecanoyl, anteiso-C17)  (cytosol)
   Genes: HMPREF9012_RS05790

66. anteisoheptadecanoyl-glycerol-3-phosphate O-acyltransferase, EC 2.3.1.15
   fa12coa,Anteiso-C17:0 CoA Anteisoheptadecanoyl-CoA + Glycerol 3-phosphate => 1-anteisoheptadecanoyl-sn-glycerol 3-phosphate (14-methyl-hexadecanoyl, anteiso-C17) + Coenzyme A  (cytosol)

67. CDP-diacylglycerol synthetase (n-C12:0), EC 2.7.7.41
   CTP + proton + 1,2-didodecanoyl-sn-glycerol 3-phosphate => CDP-1,2-didodecanoylglycerol + Diphosphate  (cytosol)
   Genes: HMPREF9012_RS02005

68. Phosphatidylserine syntase (n-C12:0), EC 2.7.8.8
   CDP-1,2-didodecanoylglycerol + L-serine => CMP + proton + phosphatidylserine (didodecanoyl, n-C12:0)  (cytosol)
   Genes: HMPREF9012_RS05795

69. Phosphatidylserine decarboxylase (n-C12:0), EC 4.1.1.65
   proton + phosphatidylserine (didodecanoyl, n-C12:0) => Carbon dioxide + phosphatidylethanolamine (didodecanoyl, n-C12:0)  (cytosol)
   Genes: HMPREF9012_RS05790

70. 1-tetradecanoyl-sn-glycerol 3-phosphate O-acyltransferase (n-C14:0), EC 2.3.1.51
   1-tetradecanoyl-sn-glycerol 3-phosphate + Myristoyl-ACP (n-C14:0ACP) => acyl carrier protein + 1,2-ditetradecanoyl-sn-glycerol 3-phosphate  (cytosol)
   Genes: HMPREF9012_RS00800

71. 1-tetradec-7-enoyl-sn-glycerol 3-phosphate O-acyltransferase (n-C14:1), EC 2.3.1.51
   1-tetradec-7-enoyl-sn-glycerol 3-phosphate + cis-tetradec-7-enoyl-[acyl-carrier protein] (n-C14:1) => acyl carrier protein + 1,2-ditetradec-7-enoyl-sn-glycerol 3-phosphate  (cytosol)
   Genes: HMPREF9012_RS00800

72. CDP-diacylglycerol synthetase (n-C14:1), EC 2.7.7.41
   CTP + proton + 1,2-ditetradec-7-enoyl-sn-glycerol 3-phosphate => CDP-1,2-ditetradec-7-enoylglycerol + Diphosphate  (cytosol)
   Genes: HMPREF9012_RS02005

73. Phosphatidylserine syntase (n-C14:1), EC 2.7.8.8
   CDP-1,2-ditetradec-7-enoylglycerol + L-serine => CMP + proton + phosphatidylserine (ditetradec-7-enoyl, n-C14:1)  (cytosol)
   Genes: HMPREF9012_RS05795

74. Phosphatidylserine decarboxylase (n-C14:1), EC 4.1.1.65
   proton + phosphatidylserine (ditetradec-7-enoyl, n-C14:1) => Carbon dioxide + phosphatidylethanolamine (ditetradec-7-enoyl, n-C14:1)  (cytosol)
   Genes: HMPREF9012_RS05790

75. 1-hexadecanoyl-sn-glycerol 3-phosphate O-acyltransferase (n-C16:0), EC 2.3.1.51
   1-hexadecanoyl-sn-glycerol 3-phosphate + Palmitoyl-ACP (n-C16:0ACP) => acyl carrier protein + 1,2-dihexadecanoyl-sn-glycerol 3-phosphate  (cytosol)
   Genes: HMPREF9012_RS00800

76. 1-hexadec-7-enoyl-sn-glycerol 3-phosphate O-acyltransferase (n-C16:1), EC 2.3.1.51
   1-hexadec-9-enoyl-sn-glycerol 3-phosphate + cis-hexadec-9-enoyl-[acyl-carrier protein] (n-C16:1) => acyl carrier protein + 1,2-dihexadec-9-enoyl-sn-glycerol 3-phosphate  (cytosol)
   Genes: HMPREF9012_RS00800

77. CDP-diacylglycerol synthetase (n-C16:1), EC 2.7.7.41
   CTP + proton + 1,2-dihexadec-9-enoyl-sn-glycerol 3-phosphate => CDP-1,2-dihexadec-9-enoylglycerol + Diphosphate  (cytosol)
   Genes: HMPREF9012_RS02005

78. Phosphatidylserine syntase (n-C16:1), EC 2.7.8.8
   CDP-1,2-dihexadec-9-enoylglycerol + L-serine => CMP + proton + phosphatidylserine (dihexadec-9-enoyl, n-C16:1)  (cytosol)
   Genes: HMPREF9012_RS05795

79. Phosphatidylserine decarboxylase (n-C16:1), EC 4.1.1.65
   proton + phosphatidylserine (dihexadec-9-enoyl, n-C16:1) => Carbon dioxide + phosphatidylethanolamine (dihexadec-9enoyl, n-C16:1)  (cytosol)
   Genes: HMPREF9012_RS05790

80. 1-octadecanoyl-sn-glycerol 3-phosphate O-acyltransferase (n-C18:0), EC 2.3.1.51
   1-octadecanoyl-sn-glycerol 3-phosphate + Octadecanoyl-ACP (n-C18:0ACP) => acyl carrier protein + 1,2-dioctadecanoyl-sn-glycerol 3-phosphate  (cytosol)
   Genes: HMPREF9012_RS00800

81. 1-octadec-7-enoyl-sn-glycerol 3-phosphate O-acyltransferase (n-C18:1), EC 2.3.1.51
   1-octadec-11-enoyl-sn-glycerol 3-phosphate + cis-octadec-11-enoyl-[acyl-carrier protein] (n-C18:1) => acyl carrier protein + 1,2-dioctadec-11-enoyl-sn-glycerol 3-phosphate  (cytosol)
   Genes: HMPREF9012_RS00800

82. CDP-diacylglycerol synthetase (n-C18:1), EC 2.7.7.41
   CTP + proton + 1,2-dioctadec-11-enoyl-sn-glycerol 3-phosphate => CDP-1,2-dioctadec-11-enoylglycerol + Diphosphate  (cytosol)
   Genes: HMPREF9012_RS02005

83. Phosphatidylserine syntase (n-C18:1), EC 2.7.8.8
   CDP-1,2-dioctadec-11-enoylglycerol + L-serine => CMP + proton + phosphatidylserine (dioctadec-11-enoyl, n-C18:1)  (cytosol)
   Genes: HMPREF9012_RS05795

84. Phosphatidylserine decarboxylase (n-C18:1), EC 4.1.1.65
   proton + phosphatidylserine (dioctadec-11-enoyl, n-C18:1) => Carbon dioxide + phosphatidylethanolamine (dioctadec-11-enoyl, n-C18:1)  (cytosol)
   Genes: HMPREF9012_RS05790

85. Glycerophosphodiester Phosphodiesterase (Glycerophosphocholine), EC 3.1.4.2, 3.1.4.46
   sn-Glycero-3-phosphocholine + Water => Choline + Glycerol 3-phosphate + proton  (cytosol)
   Genes: HMPREF9012_RS04215

86. Glycerol-3-Phosphate Dehydrogenase (NAD), EC 1.1.1.94
   Glycerol 3-phosphate + Nicotinamide adenine dinucleotide <=> Dihydroxyacetone phosphate + proton + Nicotinamide adenine dinucleotide - reduced  (cytosol)
   Genes: HMPREF9012_RS08215

87. Alkaline Phosphatase, EC 3.1.3.1
   Dihydroxyacetone phosphate + Water => glycerone + hydrogenphosphate  (cytosol)
   Genes: HMPREF9012_RS09995 or HMPREF9012_RS00575

88. glycerol-3-phosphate dehydrogenase (NADP), EC 1.1.1.94
   Glycerol 3-phosphate + Nicotinamide adenine dinucleotide phosphate => Dihydroxyacetone phosphate + proton + Nicotinamide adenine dinucleotide phosphate - reduced  (cytosol)
   Genes: HMPREF9012_RS08215

89. Glycerophosphodiester phosphodiesterase (Glycerophosphoethanolamine), EC 3.1.4.46
   sn-Glycero-3-phosphoethanolamine + Water => Ethanolamine + Glycerol 3-phosphate + proton  (cytosol)
   Genes: HMPREF9012_RS04215

90. Glycerophosphodiester phosphodiesterase (Glycerophosphoglycerol), EC 3.1.4.46
   Glycerophosphoglycerol + Water => Glycerol 3-phosphate + Glycerol + proton  (cytosol)
   Genes: HMPREF9012_RS04215

Subsystem: Glycerophospholipid metabolism